# Vesicle trafficking > exocytic trafficking > Exocyst complex > component SEC3

Organism: Tripterygium wilfordii
Source: MapMan bin assignment (PLAZA 5.0)

Genes assigned to this bin (2):
- TWI12G1412
- TWI36G0061

Identifier: 22.5.1.2
Parent bin: Vesicle trafficking > exocytic trafficking > Exocyst complex
